# Taurine and hypotaurine metabolism - Thiomicrolovo zhangzhouensis
KEGG pathway tzh00430
Organism: Thiomicrolovo zhangzhouensis (Prokaryotes > Bacteria > Campylobacterota > Thiomicrolovo)
Genes are placed on KEGG's reference pathway by orthology. The organism may not use every step.
Only part of this genome's gene assignments is listed here.
Class: Metabolism > Metabolism of other amino acids

[Reactions]
- Acetyl-CoA <=> Acetyl phosphate. Acetyl-CoA + Orthophosphate <=> CoA + Acetyl phosphate (R00230, EC 2.3.1.8). Catalysed by phosphate acetyltransferase: pta (WCX18_00665).
- L-Glutamate => 2-Oxoglutarate. L-Glutamate + NAD+ + H2O <=> 2-Oxoglutarate + Ammonia + NADH + H+ (R00243, EC 1.4.1.2). Catalysed by glutamate dehydrogenase: WCX18_12355.
- L-Alanine <=> Pyruvate. L-Alanine + NAD+ + H2O <=> Pyruvate + Ammonia + NADH + H+ (R00396, EC 1.4.1.1). Catalysed by alanine dehydrogenase: ald (WCX18_07890).

[Modules complete in this genome]
- Phosphate acetyltransferase-acetate kinase pathway, acetyl-CoA => acetate (M00579)
